ecModel_batch_curated (Yeast-Species-GEMs, ec_Lachancea_thermotolerans_GEM): Biosynthesis of secondary metabolites (part 3 of 5)
Organism: Lachancea thermotolerans
890 reactions and 270 genes.

reaction | equation | compartment | EC | gene rule | PMID
phosphatidyl-N,N-dimethylethanolamine methyltransferase (1-16:0, 2-18:1), ER membrane (No1) | S-adenosyl-L-methionine [endoplasmic reticulum membrane] + phosphatidyl-N,N-dimethylethanolamine (1-16:0, 2-18:1) [endoplasmic reticulum membrane] + 3.9683e-05 prot_C5DC91 [cytoplasm] → H+ [endoplasmic reticulum membrane] + S-adenosyl-L-homocysteine [endoplasmic reticulum membrane] + phosphatidylcholine (1-16:0, 2-18:1) [endoplasmic reticulum membrane] | several | - | OPI3 | -
PE methyltransferase (1-16:0, 2-18:1), ER membrane (No2) | 3.9683e-05 prot_C5DC91 [cytoplasm] + pmet_r_2492 [endoplasmic reticulum membrane] → H+ [endoplasmic reticulum membrane] + S-adenosyl-L-homocysteine [endoplasmic reticulum membrane] + phosphatidyl-N-methylethanolamine (1-16:0, 2-18:1) [endoplasmic reticulum membrane] | several | - | OPI3 | -
cholinephosphotransferase (1-16:0, 2-18:1), ER membrane | diglyceride (1-16:0, 2-18:1) + CDP-choline → H+ + CMP + phosphatidylcholine (1-16:0, 2-18:1) | endoplasmic reticulum membrane | 2.7.8.1, 2.7.8.2 | EPT1 or CPT1 | -
CDP-diacylglycerol synthase (1-16:0, 2-18:1), ER membrane (No1) | H+ [endoplasmic reticulum membrane] + phosphatidate (1-16:0, 2-18:1) [endoplasmic reticulum membrane] + CTP [endoplasmic reticulum membrane] + 3.1141e-05 prot_C5DEG2 [cytoplasm] → diphosphate [endoplasmic reticulum membrane] + CDP-diacylglycerol (1-16:0, 2-18:1) [endoplasmic reticulum membrane] | several | - | CDS1 | -
PS synthase (1-16:0, 2-18:1), ER membrane (No1) | CDP-diacylglycerol (1-16:0, 2-18:1) [endoplasmic reticulum membrane] + L-serine [endoplasmic reticulum membrane] + 8.547e-07 prot_C5DLM8 [cytoplasm] → H+ [endoplasmic reticulum membrane] + CMP [endoplasmic reticulum membrane] + phosphatidyl-L-serine (1-16:0, 2-18:1) [endoplasmic reticulum membrane] | several | - | CHO1 | -
CDP-diacylglycerol synthase (1-16:0, 2-18:1), ER membrane (reversible) (No1) | diphosphate [endoplasmic reticulum membrane] + CDP-diacylglycerol (1-16:0, 2-18:1) [endoplasmic reticulum membrane] + 3.1141e-05 prot_C5DEG2 [cytoplasm] → H+ [endoplasmic reticulum membrane] + phosphatidate (1-16:0, 2-18:1) [endoplasmic reticulum membrane] + CTP [endoplasmic reticulum membrane] | several | - | CDS1 | -
DAG kinase (1-16:1, 2-18:1), ER membrane | diglyceride (1-16:1, 2-18:1) + CTP → H+ + phosphatidate (1-16:1, 2-18:1) + CDP | endoplasmic reticulum membrane | 2.7.1.174 | DGK1 | -
PA phosphatase (1-16:1, 2-18:1), ER membrane | H2O + phosphatidate (1-16:1, 2-18:1) → phosphate + diglyceride (1-16:1, 2-18:1) | endoplasmic reticulum membrane | 3.1.3.4 | PAH1 | -
ethanolaminephosphotransferase (1-16:1, 2-18:1), ER membrane | diglyceride (1-16:1, 2-18:1) + CDP-ethanolamine → H+ + CMP + phosphatidylethanolamine (1-16:1, 2-18:1) | endoplasmic reticulum membrane | 2.7.8.1, 2.7.8.2 | EPT1 | -
PE methyltransferase (1-16:1, 2-18:1), ER membrane (arm) | S-adenosyl-L-methionine + phosphatidylethanolamine (1-16:1, 2-18:1) → pmet_r_2493 | endoplasmic reticulum membrane | - | CHO2 or OPI3 | -
PE methyltransferase (1-16:1, 2-18:1), ER membrane (No1) | 9.7012e-06 prot_C5DGB6 [cytoplasm] + pmet_r_2493 [endoplasmic reticulum membrane] → H+ [endoplasmic reticulum membrane] + S-adenosyl-L-homocysteine [endoplasmic reticulum membrane] + phosphatidyl-N-methylethanolamine (1-16:1, 2-18:1) [endoplasmic reticulum membrane] | several | - | CHO2 | -
phosphatidyl-N-methylethanolamine methyltransferase (1-16:1, 2-18:1), ER membrane (No1) | S-adenosyl-L-methionine [endoplasmic reticulum membrane] + phosphatidyl-N-methylethanolamine (1-16:1, 2-18:1) [endoplasmic reticulum membrane] + 3.9683e-05 prot_C5DC91 [cytoplasm] → H+ [endoplasmic reticulum membrane] + S-adenosyl-L-homocysteine [endoplasmic reticulum membrane] + phosphatidyl-N,N-dimethylethanolamine (1-16:1, 2-18:1) [endoplasmic reticulum membrane] | several | - | OPI3 | -
phosphatidyl-N,N-dimethylethanolamine methyltransferase (1-16:1, 2-18:1), ER membrane (No1) | S-adenosyl-L-methionine [endoplasmic reticulum membrane] + phosphatidyl-N,N-dimethylethanolamine (1-16:1, 2-18:1) [endoplasmic reticulum membrane] + 3.9683e-05 prot_C5DC91 [cytoplasm] → H+ [endoplasmic reticulum membrane] + S-adenosyl-L-homocysteine [endoplasmic reticulum membrane] + phosphatidylcholine (1-16:1, 2-18:1) [endoplasmic reticulum membrane] | several | - | OPI3 | -
PE methyltransferase (1-16:1, 2-18:1), ER membrane (No2) | 3.9683e-05 prot_C5DC91 [cytoplasm] + pmet_r_2493 [endoplasmic reticulum membrane] → H+ [endoplasmic reticulum membrane] + S-adenosyl-L-homocysteine [endoplasmic reticulum membrane] + phosphatidyl-N-methylethanolamine (1-16:1, 2-18:1) [endoplasmic reticulum membrane] | several | - | OPI3 | -
cholinephosphotransferase (1-16:1, 2-18:1), ER membrane | diglyceride (1-16:1, 2-18:1) + CDP-choline → H+ + CMP + phosphatidylcholine (1-16:1, 2-18:1) | endoplasmic reticulum membrane | 2.7.8.1, 2.7.8.2 | EPT1 or CPT1 | -
CDP-diacylglycerol synthase (1-16:1, 2-18:1), ER membrane (No1) | H+ [endoplasmic reticulum membrane] + phosphatidate (1-16:1, 2-18:1) [endoplasmic reticulum membrane] + CTP [endoplasmic reticulum membrane] + 3.1141e-05 prot_C5DEG2 [cytoplasm] → diphosphate [endoplasmic reticulum membrane] + CDP-diacylglycerol (1-16:1, 2-18:1) [endoplasmic reticulum membrane] | several | - | CDS1 | -
PS synthase (1-16:1, 2-18:1), ER membrane (No1) | CDP-diacylglycerol (1-16:1, 2-18:1) [endoplasmic reticulum membrane] + L-serine [endoplasmic reticulum membrane] + 8.547e-07 prot_C5DLM8 [cytoplasm] → H+ [endoplasmic reticulum membrane] + CMP [endoplasmic reticulum membrane] + phosphatidyl-L-serine (1-16:1, 2-18:1) [endoplasmic reticulum membrane] | several | - | CHO1 | -
CDP-diacylglycerol synthase (1-16:1, 2-18:1), ER membrane (reversible) (No1) | diphosphate [endoplasmic reticulum membrane] + CDP-diacylglycerol (1-16:1, 2-18:1) [endoplasmic reticulum membrane] + 3.1141e-05 prot_C5DEG2 [cytoplasm] → H+ [endoplasmic reticulum membrane] + phosphatidate (1-16:1, 2-18:1) [endoplasmic reticulum membrane] + CTP [endoplasmic reticulum membrane] | several | - | CDS1 | -
DAG kinase (1-18:0, 2-18:1), ER membrane | diglyceride (1-18:0, 2-18:1) + CTP → H+ + phosphatidate (1-18:0, 2-18:1) + CDP | endoplasmic reticulum membrane | 2.7.1.174 | DGK1 | -
PA phosphatase (1-18:0, 2-18:1), ER membrane | H2O + phosphatidate (1-18:0, 2-18:1) → phosphate + diglyceride (1-18:0, 2-18:1) | endoplasmic reticulum membrane | 3.1.3.4 | PAH1 | -
ethanolaminephosphotransferase (1-18:0, 2-18:1), ER membrane | diglyceride (1-18:0, 2-18:1) + CDP-ethanolamine → H+ + CMP + phosphatidylethanolamine (1-18:0, 2-18:1) | endoplasmic reticulum membrane | 2.7.8.1, 2.7.8.2 | EPT1 | -
PE methyltransferase (1-18:0, 2-18:1), ER membrane (arm) | S-adenosyl-L-methionine + phosphatidylethanolamine (1-18:0, 2-18:1) → pmet_r_2494 | endoplasmic reticulum membrane | - | CHO2 or OPI3 | -
PE methyltransferase (1-18:0, 2-18:1), ER membrane (No1) | 9.7012e-06 prot_C5DGB6 [cytoplasm] + pmet_r_2494 [endoplasmic reticulum membrane] → H+ [endoplasmic reticulum membrane] + S-adenosyl-L-homocysteine [endoplasmic reticulum membrane] + phosphatidyl-N-methylethanolamine (1-18:0, 2-18:1) [endoplasmic reticulum membrane] | several | - | CHO2 | -
phosphatidyl-N-methylethanolamine methyltransferase (1-18:0, 2-18:1), ER membrane (No1) | S-adenosyl-L-methionine [endoplasmic reticulum membrane] + phosphatidyl-N-methylethanolamine (1-18:0, 2-18:1) [endoplasmic reticulum membrane] + 3.9683e-05 prot_C5DC91 [cytoplasm] → H+ [endoplasmic reticulum membrane] + S-adenosyl-L-homocysteine [endoplasmic reticulum membrane] + phosphatidyl-N,N-dimethylethanolamine (1-18:0, 2-18:1) [endoplasmic reticulum membrane] | several | - | OPI3 | -
phosphatidyl-N,N-dimethylethanolamine methyltransferase (1-18:0, 2-18:1), ER membrane (No1) | S-adenosyl-L-methionine [endoplasmic reticulum membrane] + phosphatidyl-N,N-dimethylethanolamine (1-18:0, 2-18:1) [endoplasmic reticulum membrane] + 3.9683e-05 prot_C5DC91 [cytoplasm] → H+ [endoplasmic reticulum membrane] + S-adenosyl-L-homocysteine [endoplasmic reticulum membrane] + phosphatidylcholine (1-18:0, 2-18:1) [endoplasmic reticulum membrane] | several | - | OPI3 | -
PE methyltransferase (1-18:0, 2-18:1), ER membrane (No2) | 3.9683e-05 prot_C5DC91 [cytoplasm] + pmet_r_2494 [endoplasmic reticulum membrane] → H+ [endoplasmic reticulum membrane] + S-adenosyl-L-homocysteine [endoplasmic reticulum membrane] + phosphatidyl-N-methylethanolamine (1-18:0, 2-18:1) [endoplasmic reticulum membrane] | several | - | OPI3 | -
cholinephosphotransferase (1-18:0, 2-18:1), ER membrane | diglyceride (1-18:0, 2-18:1) + CDP-choline → H+ + CMP + phosphatidylcholine (1-18:0, 2-18:1) | endoplasmic reticulum membrane | 2.7.8.1, 2.7.8.2 | EPT1 or CPT1 | -
CDP-diacylglycerol synthase (1-18:0, 2-18:1), ER membrane (No1) | H+ [endoplasmic reticulum membrane] + phosphatidate (1-18:0, 2-18:1) [endoplasmic reticulum membrane] + CTP [endoplasmic reticulum membrane] + 3.1141e-05 prot_C5DEG2 [cytoplasm] → diphosphate [endoplasmic reticulum membrane] + CDP-diacylglycerol (1-18:0, 2-18:1) [endoplasmic reticulum membrane] | several | - | CDS1 | -
PS synthase (1-18:0, 2-18:1), ER membrane (No1) | CDP-diacylglycerol (1-18:0, 2-18:1) [endoplasmic reticulum membrane] + L-serine [endoplasmic reticulum membrane] + 8.547e-07 prot_C5DLM8 [cytoplasm] → H+ [endoplasmic reticulum membrane] + CMP [endoplasmic reticulum membrane] + phosphatidyl-L-serine (1-18:0, 2-18:1) [endoplasmic reticulum membrane] | several | - | CHO1 | -
CDP-diacylglycerol synthase (1-18:0, 2-18:1), ER membrane (reversible) (No1) | diphosphate [endoplasmic reticulum membrane] + CDP-diacylglycerol (1-18:0, 2-18:1) [endoplasmic reticulum membrane] + 3.1141e-05 prot_C5DEG2 [cytoplasm] → H+ [endoplasmic reticulum membrane] + phosphatidate (1-18:0, 2-18:1) [endoplasmic reticulum membrane] + CTP [endoplasmic reticulum membrane] | several | - | CDS1 | -
DAG kinase (1-18:1, 2-18:1), ER membrane | diglyceride (1-18:1, 2-18:1) + CTP → H+ + phosphatidate (1-18:1, 2-18:1) + CDP | endoplasmic reticulum membrane | 2.7.1.174 | DGK1 | -
PA phosphatase (1-18:1, 2-18:1), ER membrane | H2O + phosphatidate (1-18:1, 2-18:1) → phosphate + diglyceride (1-18:1, 2-18:1) | endoplasmic reticulum membrane | 3.1.3.4 | PAH1 | -
ethanolaminephosphotransferase (1-18:1, 2-18:1), ER membrane | diglyceride (1-18:1, 2-18:1) + CDP-ethanolamine → H+ + CMP + phosphatidylethanolamine (1-18:1, 2-18:1) | endoplasmic reticulum membrane | 2.7.8.1, 2.7.8.2 | EPT1 | -
PE methyltransferase (1-18:1, 2-18:1), ER membrane (arm) | S-adenosyl-L-methionine + phosphatidylethanolamine (1-18:1, 2-18:1) → pmet_r_2495 | endoplasmic reticulum membrane | - | CHO2 or OPI3 | -
PE methyltransferase (1-18:1, 2-18:1), ER membrane (No1) | 9.7012e-06 prot_C5DGB6 [cytoplasm] + pmet_r_2495 [endoplasmic reticulum membrane] → H+ [endoplasmic reticulum membrane] + S-adenosyl-L-homocysteine [endoplasmic reticulum membrane] + phosphatidyl-N-methylethanolamine (1-18:1, 2-18:1) [endoplasmic reticulum membrane] | several | - | CHO2 | -
phosphatidyl-N-methylethanolamine methyltransferase (1-18:1, 2-18:1), ER membrane (No1) | S-adenosyl-L-methionine [endoplasmic reticulum membrane] + phosphatidyl-N-methylethanolamine (1-18:1, 2-18:1) [endoplasmic reticulum membrane] + 3.9683e-05 prot_C5DC91 [cytoplasm] → H+ [endoplasmic reticulum membrane] + S-adenosyl-L-homocysteine [endoplasmic reticulum membrane] + phosphatidyl-N,N-dimethylethanolamine (1-18:1, 2-18:1) [endoplasmic reticulum membrane] | several | - | OPI3 | -
phosphatidyl-N,N-dimethylethanolamine methyltransferase (1-18:1, 2-18:1), ER membrane (No1) | S-adenosyl-L-methionine [endoplasmic reticulum membrane] + phosphatidyl-N,N-dimethylethanolamine (1-18:1, 2-18:1) [endoplasmic reticulum membrane] + 3.9683e-05 prot_C5DC91 [cytoplasm] → H+ [endoplasmic reticulum membrane] + S-adenosyl-L-homocysteine [endoplasmic reticulum membrane] + phosphatidylcholine (1-18:1, 2-18:1) [endoplasmic reticulum membrane] | several | - | OPI3 | -
PE methyltransferase (1-18:1, 2-18:1), ER membrane (No2) | 3.9683e-05 prot_C5DC91 [cytoplasm] + pmet_r_2495 [endoplasmic reticulum membrane] → H+ [endoplasmic reticulum membrane] + S-adenosyl-L-homocysteine [endoplasmic reticulum membrane] + phosphatidyl-N-methylethanolamine (1-18:1, 2-18:1) [endoplasmic reticulum membrane] | several | - | OPI3 | -
cholinephosphotransferase (1-18:1, 2-18:1), ER membrane | diglyceride (1-18:1, 2-18:1) + CDP-choline → H+ + CMP + phosphatidylcholine (1-18:1, 2-18:1) | endoplasmic reticulum membrane | 2.7.8.1, 2.7.8.2 | EPT1 or CPT1 | -
CDP-diacylglycerol synthase (1-18:1, 2-18:1), ER membrane (No1) | H+ [endoplasmic reticulum membrane] + phosphatidate (1-18:1, 2-18:1) [endoplasmic reticulum membrane] + CTP [endoplasmic reticulum membrane] + 3.1141e-05 prot_C5DEG2 [cytoplasm] → diphosphate [endoplasmic reticulum membrane] + CDP-diacylglycerol (1-18:1, 2-18:1) [endoplasmic reticulum membrane] | several | - | CDS1 | -
PS synthase (1-18:1, 2-18:1), ER membrane (No1) | CDP-diacylglycerol (1-18:1, 2-18:1) [endoplasmic reticulum membrane] + L-serine [endoplasmic reticulum membrane] + 8.547e-07 prot_C5DLM8 [cytoplasm] → H+ [endoplasmic reticulum membrane] + CMP [endoplasmic reticulum membrane] + phosphatidyl-L-serine (1-18:1, 2-18:1) [endoplasmic reticulum membrane] | several | - | CHO1 | -
CDP-diacylglycerol synthase (1-18:1, 2-18:1), ER membrane (reversible) (No1) | diphosphate [endoplasmic reticulum membrane] + CDP-diacylglycerol (1-18:1, 2-18:1) [endoplasmic reticulum membrane] + 3.1141e-05 prot_C5DEG2 [cytoplasm] → H+ [endoplasmic reticulum membrane] + phosphatidate (1-18:1, 2-18:1) [endoplasmic reticulum membrane] + CTP [endoplasmic reticulum membrane] | several | - | CDS1 | -
ethanolaminephosphotransferase (1-16:1, 2-16:1), ER membrane | diglyceride (1-16:1, 2-16:1) + CDP-ethanolamine → H+ + CMP + phosphatidylethanolamine (1-16:1, 2-16:1) | endoplasmic reticulum membrane | 2.7.8.1, 2.7.8.2 | EPT1 | -
PE methyltransferase (1-16:1, 2-16:1), ER membrane (arm) | S-adenosyl-L-methionine + phosphatidylethanolamine (1-16:1, 2-16:1) → pmet_r_2489 | endoplasmic reticulum membrane | - | CHO2 or OPI3 | -
PE methyltransferase (1-16:1, 2-16:1), ER membrane (No1) | 9.7012e-06 prot_C5DGB6 [cytoplasm] + pmet_r_2489 [endoplasmic reticulum membrane] → H+ [endoplasmic reticulum membrane] + S-adenosyl-L-homocysteine [endoplasmic reticulum membrane] + phosphatidyl-N-methylethanolamine (1-16:1, 2-16:1) [endoplasmic reticulum membrane] | several | - | CHO2 | -
phosphatidyl-N-methylethanolamine methyltransferase (1-16:1, 2-16:1), ER membrane (No1) | S-adenosyl-L-methionine [endoplasmic reticulum membrane] + phosphatidyl-N-methylethanolamine (1-16:1, 2-16:1) [endoplasmic reticulum membrane] + 3.9683e-05 prot_C5DC91 [cytoplasm] → H+ [endoplasmic reticulum membrane] + S-adenosyl-L-homocysteine [endoplasmic reticulum membrane] + phosphatidyl-N,N-dimethylethanolamine (1-16:1, 2-16:1) [endoplasmic reticulum membrane] | several | - | OPI3 | -
phosphatidyl-N,N-dimethylethanolamine methyltransferase (1-16:1, 2-16:1), ER membrane (No1) | S-adenosyl-L-methionine [endoplasmic reticulum membrane] + phosphatidyl-N,N-dimethylethanolamine (1-16:1, 2-16:1) [endoplasmic reticulum membrane] + 3.9683e-05 prot_C5DC91 [cytoplasm] → H+ [endoplasmic reticulum membrane] + S-adenosyl-L-homocysteine [endoplasmic reticulum membrane] + phosphatidylcholine (1-16:1, 2-16:1) [endoplasmic reticulum membrane] | several | - | OPI3 | -
PE methyltransferase (1-16:1, 2-16:1), ER membrane (No2) | 3.9683e-05 prot_C5DC91 [cytoplasm] + pmet_r_2489 [endoplasmic reticulum membrane] → H+ [endoplasmic reticulum membrane] + S-adenosyl-L-homocysteine [endoplasmic reticulum membrane] + phosphatidyl-N-methylethanolamine (1-16:1, 2-16:1) [endoplasmic reticulum membrane] | several | - | OPI3 | -
cholinephosphotransferase (1-16:1, 2-16:1), ER membrane | diglyceride (1-16:1, 2-16:1) + CDP-choline → H+ + CMP + phosphatidylcholine (1-16:1, 2-16:1) | endoplasmic reticulum membrane | 2.7.8.1, 2.7.8.2 | EPT1 or CPT1 | -
1-acyl-sn-glycerol-3-phosphate acyltransferase (1-16:1, 2-18:1), ER membrane (arm) | oleoyl-CoA + 1-acyl-sn-glycerol 3-phosphate (16:1) → pmet_r_2335 | endoplasmic reticulum membrane | - | SLC1 or ALE1 | -
1-acyl-sn-glycerol-3-phosphate acyltransferase (1-16:1, 2-18:1), ER membrane (No1) | 0.0037037 prot_C5DFB6 [cytoplasm] + pmet_r_2335 [endoplasmic reticulum membrane] → CoA [endoplasmic reticulum membrane] + phosphatidate (1-16:1, 2-18:1) [endoplasmic reticulum membrane] | several | - | SLC1 | -
1-acyl-sn-glycerol-3-phosphate acyltransferase (1-16:1, 2-18:1), ER membrane (No2) | 0.0037037 prot_C5DNA5 [cytoplasm] + pmet_r_2335 [endoplasmic reticulum membrane] → CoA [endoplasmic reticulum membrane] + phosphatidate (1-16:1, 2-18:1) [endoplasmic reticulum membrane] | several | - | ALE1 | -
glycerol-3-phosphate acyltransferase (18:1), ER membrane | oleoyl-CoA + glycerol 3-phosphate → CoA + 1-acyl-sn-glycerol 3-phosphate (18:1) | endoplasmic reticulum membrane | 2.3.1.15, 2.3.1.42 | GPT2 | -
1-acyl-sn-glycerol-3-phosphate acyltransferase (1-18:1, 2-16:1), ER membrane | palmitoleoyl-CoA(4-) + 1-acyl-sn-glycerol 3-phosphate (18:1) → CoA + phosphatidate (1-18:1, 2-16:1) | endoplasmic reticulum membrane | 2.3.1.23, 2.3.1.51 | ALE1 | -
1-acyl-sn-glycerol-3-phosphate acyltransferase (1-18:1, 2-18:1), ER membrane (arm) | oleoyl-CoA + 1-acyl-sn-glycerol 3-phosphate (18:1) → pmet_r_2339 | endoplasmic reticulum membrane | - | SLC1 or ALE1 | -
1-acyl-sn-glycerol-3-phosphate acyltransferase (1-18:1, 2-18:1), ER membrane (No1) | 0.0037037 prot_C5DFB6 [cytoplasm] + pmet_r_2339 [endoplasmic reticulum membrane] → CoA [endoplasmic reticulum membrane] + phosphatidate (1-18:1, 2-18:1) [endoplasmic reticulum membrane] | several | - | SLC1 | -
1-acyl-sn-glycerol-3-phosphate acyltransferase (1-18:1, 2-18:1), ER membrane (No2) | 0.0037037 prot_C5DNA5 [cytoplasm] + pmet_r_2339 [endoplasmic reticulum membrane] → CoA [endoplasmic reticulum membrane] + phosphatidate (1-18:1, 2-18:1) [endoplasmic reticulum membrane] | several | - | ALE1 | -
dihydroxyacetone phosphate acyltransferase (16:1), ER membrane | palmitoleoyl-CoA(4-) + dihydroxyacetone phosphate → CoA + acylglycerone phosphate (16:1) | endoplasmic reticulum membrane | 2.3.1.15, 2.3.1.42 | SCT1 or GPT2 | -
dihydroxyacetone phosphate acyltransferase (18:1), ER membrane | oleoyl-CoA + dihydroxyacetone phosphate → CoA + acylglycerone phosphate (18:1) | endoplasmic reticulum membrane | 2.3.1.15, 2.3.1.42 | GPT2 | -
glycerol-3-phosphate acyltransferase (16:0), lipid particle | glycerol 3-phosphate + palmitoyl-CoA → CoA + 1-acyl-sn-glycerol 3-phosphate (16:0) | lipid particle | 2.3.1.15, 2.3.1.42 | GPT2 | -
1-acyl-sn-glycerol-3-phosphate acyltransferase (1-16:0, 2-18:1), lipid particle (arm) | oleoyl-CoA + 1-acyl-sn-glycerol 3-phosphate (16:0) → pmet_r_2340 | lipid particle | - | SLC1 or TGL4 or TGL5 | -
1-acyl-sn-glycerol-3-phosphate acyltransferase (1-16:0, 2-18:1), lipid particle (No1) | 0.0037037 prot_C5DFB6 [cytoplasm] + pmet_r_2340 [lipid particle] → CoA [lipid particle] + phosphatidate (1-16:0, 2-18:1) [lipid particle] | several | - | SLC1 | -
1-acyl-sn-glycerol-3-phosphate acyltransferase (1-16:0, 2-18:1), lipid particle (No2) | pmet_r_2340 [lipid particle] + 4.3862e-09 prot_C5DJP9 [cytoplasm] → CoA [lipid particle] + phosphatidate (1-16:0, 2-18:1) [lipid particle] | several | - | TGL4 | -
glycerol-3-phosphate acyltransferase (16:1), lipid particle | glycerol 3-phosphate + palmitoleoyl-CoA(4-) → CoA + 1-acyl-sn-glycerol 3-phosphate (16:1) | lipid particle | 2.3.1.15, 2.3.1.42 | GPT2 | -
1-acyl-sn-glycerol-3-phosphate acyltransferase (1-16:1, 2-18:1), lipid particle (arm) | oleoyl-CoA + 1-acyl-sn-glycerol 3-phosphate (16:1) → pmet_r_2341 | lipid particle | - | SLC1 or TGL4 or TGL5 | -
1-acyl-sn-glycerol-3-phosphate acyltransferase (1-16:1, 2-18:1), lipid particle (No1) | 0.0037037 prot_C5DFB6 [cytoplasm] + pmet_r_2341 [lipid particle] → CoA [lipid particle] + phosphatidate (1-16:1, 2-18:1) [lipid particle] | several | - | SLC1 | -
1-acyl-sn-glycerol-3-phosphate acyltransferase (1-16:1, 2-18:1), lipid particle (No2) | 4.3862e-09 prot_C5DJP9 [cytoplasm] + pmet_r_2341 [lipid particle] → CoA [lipid particle] + phosphatidate (1-16:1, 2-18:1) [lipid particle] | several | - | TGL4 | -
glycerol-3-phosphate acyltransferase (18:0), lipid particle | glycerol 3-phosphate + stearoyl-CoA → CoA + 1-acyl-sn-glycerol 3-phosphate (18:0) | lipid particle | 2.3.1.15, 2.3.1.42 | GPT2 | -
1-acyl-sn-glycerol-3-phosphate acyltransferase (1-18:0, 2-18:1), lipid particle (arm) | oleoyl-CoA + 1-acyl-sn-glycerol 3-phosphate (18:0) → pmet_r_2342 | lipid particle | - | SLC1 or TGL4 or TGL5 | -
1-acyl-sn-glycerol-3-phosphate acyltransferase (1-18:0, 2-18:1), lipid particle (No1) | 0.0037037 prot_C5DFB6 [cytoplasm] + pmet_r_2342 [lipid particle] → CoA [lipid particle] + phosphatidate (1-18:0, 2-18:1) [lipid particle] | several | - | SLC1 | -
1-acyl-sn-glycerol-3-phosphate acyltransferase (1-18:0, 2-18:1), lipid particle (No2) | 4.3862e-09 prot_C5DJP9 [cytoplasm] + pmet_r_2342 [lipid particle] → CoA [lipid particle] + phosphatidate (1-18:0, 2-18:1) [lipid particle] | several | - | TGL4 | -
glycerol-3-phosphate acyltransferase (18:1), lipid particle | glycerol 3-phosphate + oleoyl-CoA → CoA + 1-acyl-sn-glycerol 3-phosphate (18:1) | lipid particle | 2.3.1.15, 2.3.1.42 | GPT2 | -
1-acyl-sn-glycerol-3-phosphate acyltransferase (1-18:1, 2-18:1), lipid particle (arm) | oleoyl-CoA + 1-acyl-sn-glycerol 3-phosphate (18:1) → pmet_r_2343 | lipid particle | - | SLC1 or TGL4 or TGL5 | -
1-acyl-sn-glycerol-3-phosphate acyltransferase (1-18:1, 2-18:1), lipid particle (No1) | 0.0037037 prot_C5DFB6 [cytoplasm] + pmet_r_2343 [lipid particle] → CoA [lipid particle] + phosphatidate (1-18:1, 2-18:1) [lipid particle] | several | - | SLC1 | -
1-acyl-sn-glycerol-3-phosphate acyltransferase (1-18:1, 2-18:1), lipid particle (No2) | 4.3862e-09 prot_C5DJP9 [cytoplasm] + pmet_r_2343 [lipid particle] → CoA [lipid particle] + phosphatidate (1-18:1, 2-18:1) [lipid particle] | several | - | TGL4 | -
dihydroxyacetone phosphate acyltransferase (16:0), lipid particle | dihydroxyacetone phosphate + palmitoyl-CoA → CoA + acylglycerone phosphate (16:0) | lipid particle | 2.3.1.15, 2.3.1.42 | GPT2 | -
dihydroxyacetone phosphate acyltransferase (16:1), lipid particle | dihydroxyacetone phosphate + palmitoleoyl-CoA(4-) → CoA + acylglycerone phosphate (16:1) | lipid particle | 2.3.1.15, 2.3.1.42 | GPT2 | -
dihydroxyacetone phosphate acyltransferase (18:0), lipid particle | dihydroxyacetone phosphate + stearoyl-CoA → CoA + acylglycerone phosphate (18:0) | lipid particle | 2.3.1.15, 2.3.1.42 | GPT2 | -
dihydroxyacetone phosphate acyltransferase (18:1), lipid particle | dihydroxyacetone phosphate + oleoyl-CoA → CoA + acylglycerone phosphate (18:1) | lipid particle | 2.3.1.15, 2.3.1.42 | GPT2 | -
PS decarboxylase (1-16:0, 2-16:1), Golgi membrane | phosphatidyl-L-serine (1-16:0, 2-16:1) + H+ → CO2 + phosphatidylethanolamine (1-16:0, 2-16:1) | Golgi membrane | 4.1.1.65 | PSD2 | -
PS decarboxylase (1-16:1, 2-16:1), Golgi membrane | H+ + phosphatidyl-L-serine (1-16:1, 2-16:1) → CO2 + phosphatidylethanolamine (1-16:1, 2-16:1) | Golgi membrane | 4.1.1.65 | PSD2 | -
PS decarboxylase (1-18:0, 2-16:1), Golgi membrane | H+ + phosphatidyl-L-serine (1-18:0, 2-16:1) → CO2 + phosphatidylethanolamine (1-18:0, 2-16:1) | Golgi membrane | 4.1.1.65 | PSD2 | -
PS decarboxylase (1-18:1, 2-16:1), Golgi membrane | H+ + phosphatidyl-L-serine (1-18:1, 2-16:1) → CO2 + phosphatidylethanolamine (1-18:1, 2-16:1) | Golgi membrane | 4.1.1.65 | PSD2 | -
PS decarboxylase (1-16:0, 2-18:1), Golgi membrane | H+ + phosphatidyl-L-serine (1-16:0, 2-18:1) → CO2 + phosphatidylethanolamine (1-16:0, 2-18:1) | Golgi membrane | 4.1.1.65 | PSD2 | -
PS decarboxylase (1-16:1, 2-18:1), Golgi membrane | H+ + phosphatidyl-L-serine (1-16:1, 2-18:1) → CO2 + phosphatidylethanolamine (1-16:1, 2-18:1) | Golgi membrane | 4.1.1.65 | PSD2 | -
PS decarboxylase (1-18:0, 2-18:1), Golgi membrane | H+ + phosphatidyl-L-serine (1-18:0, 2-18:1) → CO2 + phosphatidylethanolamine (1-18:0, 2-18:1) | Golgi membrane | 4.1.1.65 | PSD2 | -
PS decarboxylase (1-18:1, 2-18:1), Golgi membrane | H+ + phosphatidyl-L-serine (1-18:1, 2-18:1) → CO2 + phosphatidylethanolamine (1-18:1, 2-18:1) | Golgi membrane | 4.1.1.65 | PSD2 | -
PS decarboxylase (1-16:0, 2-16:1), vacuolar membrane | phosphatidyl-L-serine (1-16:0, 2-16:1) + H+ → CO2 + phosphatidylethanolamine (1-16:0, 2-16:1) | vacuolar membrane | 4.1.1.65 | PSD2 | -
PS decarboxylase (1-16:1, 2-16:1), vacuolar membrane | H+ + phosphatidyl-L-serine (1-16:1, 2-16:1) → CO2 + phosphatidylethanolamine (1-16:1, 2-16:1) | vacuolar membrane | 4.1.1.65 | PSD2 | -
PS decarboxylase (1-18:0, 2-16:1), vacuolar membrane | H+ + phosphatidyl-L-serine (1-18:0, 2-16:1) → CO2 + phosphatidylethanolamine (1-18:0, 2-16:1) | vacuolar membrane | 4.1.1.65 | PSD2 | -
PS decarboxylase (1-18:1, 2-16:1), vacuolar membrane | H+ + phosphatidyl-L-serine (1-18:1, 2-16:1) → CO2 + phosphatidylethanolamine (1-18:1, 2-16:1) | vacuolar membrane | 4.1.1.65 | PSD2 | -
PS decarboxylase (1-16:0, 2-18:1), vacuolar membrane | H+ + phosphatidyl-L-serine (1-16:0, 2-18:1) → CO2 + phosphatidylethanolamine (1-16:0, 2-18:1) | vacuolar membrane | 4.1.1.65 | PSD2 | -
PS decarboxylase (1-16:1, 2-18:1), vacuolar membrane | H+ + phosphatidyl-L-serine (1-16:1, 2-18:1) → CO2 + phosphatidylethanolamine (1-16:1, 2-18:1) | vacuolar membrane | 4.1.1.65 | PSD2 | -
PS decarboxylase (1-18:0, 2-18:1), vacuolar membrane | H+ + phosphatidyl-L-serine (1-18:0, 2-18:1) → CO2 + phosphatidylethanolamine (1-18:0, 2-18:1) | vacuolar membrane | 4.1.1.65 | PSD2 | -
PS decarboxylase (1-18:1, 2-18:1), vacuolar membrane | H+ + phosphatidyl-L-serine (1-18:1, 2-18:1) → CO2 + phosphatidylethanolamine (1-18:1, 2-18:1) | vacuolar membrane | 4.1.1.65 | PSD2 | -
DGPP phosphatase (1-16:0, 2-16:1), vacuolar membrane | H2O + 1,2-diacylglycerol 3-diphosphate (1-16:0, 2-16:1) → phosphatidate (1-16:0, 2-16:1) + phosphate + H+ | vacuolar membrane | 3.1.3.4, 3.1.3.81 | DPP1 | -
PA phosphatase (1-16:0, 2-16:1), vacuolar membrane | phosphatidate (1-16:0, 2-16:1) + H2O → phosphate + diglyceride (1-16:0, 2-16:1) | vacuolar membrane | 3.1.3.4, 3.1.3.81 | DPP1 | -
DGPP phosphatase (1-16:1, 2-16:1), vacuolar membrane | H2O + 1,2-diacylglycerol 3-diphosphate (1-16:1, 2-16:1) → phosphate + phosphatidate (1-16:1, 2-16:1) + H+ | vacuolar membrane | 3.1.3.4, 3.1.3.81 | DPP1 | -
PA phosphatase (1-16:1, 2-16:1), vacuolar membrane | H2O + phosphatidate (1-16:1, 2-16:1) → phosphate + diglyceride (1-16:1, 2-16:1) | vacuolar membrane | 3.1.3.4, 3.1.3.81 | DPP1 | -
DGPP phosphatase (1-18:0, 2-16:1), vacuolar membrane | H2O + 1,2-diacylglycerol 3-diphosphate (1-18:0, 2-16:1) → phosphate + phosphatidate (1-18:0, 2-16:1) + H+ | vacuolar membrane | 3.1.3.4, 3.1.3.81 | DPP1 | -
PA phosphatase (1-18:0, 2-16:1), vacuolar membrane | H2O + phosphatidate (1-18:0, 2-16:1) → phosphate + diglyceride (1-18:0, 2-16:1) | vacuolar membrane | 3.1.3.4, 3.1.3.81 | DPP1 | -
DGPP phosphatase (1-18:1, 2-16:1), vacuolar membrane | H2O + 1,2-diacylglycerol 3-diphosphate (1-18:1, 2-16:1) → phosphate + phosphatidate (1-18:1, 2-16:1) + H+ | vacuolar membrane | 3.1.3.4, 3.1.3.81 | DPP1 | -
PA phosphatase (1-18:1, 2-16:1), vacuolar membrane | H2O + phosphatidate (1-18:1, 2-16:1) → phosphate + diglyceride (1-18:1, 2-16:1) | vacuolar membrane | 3.1.3.4, 3.1.3.81 | DPP1 | -
DGPP phosphatase (1-16:0, 2-18:1), vacuolar membrane | H2O + 1,2-diacylglycerol 3-diphosphate (1-16:0, 2-18:1) → phosphate + phosphatidate (1-16:0, 2-18:1) + H+ | vacuolar membrane | 3.1.3.4, 3.1.3.81 | DPP1 | -
PA phosphatase (1-16:0, 2-18:1), vacuolar membrane | H2O + phosphatidate (1-16:0, 2-18:1) → phosphate + diglyceride (1-16:0, 2-18:1) | vacuolar membrane | 3.1.3.4, 3.1.3.81 | DPP1 | -
DGPP phosphatase (1-16:1, 2-18:1), vacuolar membrane | H2O + 1,2-diacylglycerol 3-diphosphate (1-16:1, 2-18:1) → phosphate + phosphatidate (1-16:1, 2-18:1) + H+ | vacuolar membrane | 3.1.3.4, 3.1.3.81 | DPP1 | -
PA phosphatase (1-16:1, 2-18:1), vacuolar membrane | H2O + phosphatidate (1-16:1, 2-18:1) → phosphate + diglyceride (1-16:1, 2-18:1) | vacuolar membrane | 3.1.3.4, 3.1.3.81 | DPP1 | -
DGPP phosphatase (1-18:0, 2-18:1), vacuolar membrane | H2O + 1,2-diacylglycerol 3-diphosphate (1-18:0, 2-18:1) → phosphate + phosphatidate (1-18:0, 2-18:1) + H+ | vacuolar membrane | 3.1.3.4, 3.1.3.81 | DPP1 | -
PA phosphatase (1-18:0, 2-18:1), vacuolar membrane | H2O + phosphatidate (1-18:0, 2-18:1) → phosphate + diglyceride (1-18:0, 2-18:1) | vacuolar membrane | 3.1.3.4, 3.1.3.81 | DPP1 | -
DGPP phosphatase (1-18:1, 2-18:1), vacuolar membrane | H2O + 1,2-diacylglycerol 3-diphosphate (1-18:1, 2-18:1) → phosphate + phosphatidate (1-18:1, 2-18:1) + H+ | vacuolar membrane | 3.1.3.4, 3.1.3.81 | DPP1 | -
PA phosphatase (1-18:1, 2-18:1), vacuolar membrane | H2O + phosphatidate (1-18:1, 2-18:1) → phosphate + diglyceride (1-18:1, 2-18:1) | vacuolar membrane | 3.1.3.4, 3.1.3.81 | DPP1 | -
lysoPA phosphatase (16:0), vacuolar membrane | H2O + 1-acyl-sn-glycerol 3-phosphate (16:0) → phosphate + 1-monoglyceride (16:0) | vacuolar membrane | 3.1.3.4, 3.1.3.81 | DPP1 | -
lysoPA phosphatase (16:1), vacuolar membrane | H2O + 1-acyl-sn-glycerol 3-phosphate (16:1) → phosphate + 1-monoglyceride (16:1) | vacuolar membrane | 3.1.3.4, 3.1.3.81 | DPP1 | -
lysoPA phosphatase (18:0), vacuolar membrane | H2O + 1-acyl-sn-glycerol 3-phosphate (18:0) → phosphate + 1-monoglyceride (18:0) | vacuolar membrane | 3.1.3.4, 3.1.3.81 | DPP1 | -
lysoPA phosphatase (18:1), vacuolar membrane | H2O + 1-acyl-sn-glycerol 3-phosphate (18:1) → phosphate + 1-monoglyceride (18:1) | vacuolar membrane | 3.1.3.4, 3.1.3.81 | DPP1 | -
2-hexaprenyl-6-methoxyphenol monooxygenase (No1) | 2-hexaprenyl-6-methoxyphenol [mitochondrion] + oxygen [mitochondrion] + 1.4029e-05 prot_C5DEJ6 [cytoplasm] + 1.4029e-05 prot_C5DJE5 [cytoplasm] + 1.4029e-05 prot_C5DK97 [cytoplasm] + 1.4029e-05 prot_C5DKX0 [cytoplasm] + 1.4029e-05 prot_C5DMG4 [cytoplasm] + 1.4029e-05 prot_C5E208 [cytoplasm] + 1.4029e-05 prot_C5E2M5 [cytoplasm] → 2-hexaprenyl-6-methoxy-1,4-benzoquinone [mitochondrion] + H2O [mitochondrion] | several | - | COQ4 and COQ8 and COQ6 and COQ9 and COQ5 and COQ3 and CAT5 | -
2-hexaprenyl-6-methoxy-1,4-benzoquinone methyltransferase (No1) | 2-hexaprenyl-6-methoxy-1,4-benzoquinone [mitochondrion] + S-adenosyl-L-methionine [mitochondrion] + 3.9683e-05 prot_C5DEJ6 [cytoplasm] + 3.9683e-05 prot_C5DJE5 [cytoplasm] + 3.9683e-05 prot_C5DK97 [cytoplasm] + 3.9683e-05 prot_C5DKX0 [cytoplasm] + 3.9683e-05 prot_C5DMG4 [cytoplasm] + 3.9683e-05 prot_C5E208 [cytoplasm] + 3.9683e-05 prot_C5E2M5 [cytoplasm] → 2-hexaprenyl-6-methoxy-3-methyl-1,4-benzoquinone [mitochondrion] + H+ [mitochondrion] + S-adenosyl-L-homocysteine [mitochondrion] | several | - | COQ4 and COQ8 and COQ6 and COQ9 and COQ5 and COQ3 and CAT5 | -
quinone oxidoreductase (No1) | 2-hexaprenyl-6-methoxy-3-methyl-1,4-benzoquinone [mitochondrion] + H+ [mitochondrion] + NADH [mitochondrion] + oxygen [mitochondrion] + 0.00020425 prot_C5DEJ6 [cytoplasm] + 0.00020425 prot_C5DJE5 [cytoplasm] + 0.00020425 prot_C5DK97 [cytoplasm] + 0.00020425 prot_C5DKX0 [cytoplasm] + 0.00020425 prot_C5DMG4 [cytoplasm] + 0.00020425 prot_C5E208 [cytoplasm] + 0.00020425 prot_C5E2M5 [cytoplasm] → 2-hexaprenyl-5-hydroxy-6-methoxy-3-methyl-1,4-benzoquinone [mitochondrion] + H2O [mitochondrion] + NAD [mitochondrion] | several | - | COQ4 and COQ8 and COQ6 and COQ9 and COQ5 and COQ3 and CAT5 | -
hexaprenyldihydroxybenzoate methyltransferase (No1) | 2-hexaprenyl-5-hydroxy-6-methoxy-3-methyl-1,4-benzoquinone [mitochondrion] + H+ [mitochondrion] + S-adenosyl-L-methionine [mitochondrion] + 3.9683e-05 prot_C5DEJ6 [cytoplasm] + 3.9683e-05 prot_C5DJE5 [cytoplasm] + 3.9683e-05 prot_C5DK97 [cytoplasm] + 3.9683e-05 prot_C5DKX0 [cytoplasm] + 3.9683e-05 prot_C5DMG4 [cytoplasm] + 3.9683e-05 prot_C5E208 [cytoplasm] + 3.9683e-05 prot_C5E2M5 [cytoplasm] → S-adenosyl-L-homocysteine [mitochondrion] + ubiquinol-6 [mitochondrion] | several | - | COQ4 and COQ8 and COQ6 and COQ9 and COQ5 and COQ3 and CAT5 | -
2-oxo-4-methyl-3-carboxypentanoate decarboxylation (No1) | (2S)-2-isopropyl-3-oxosuccinate [mitochondrion] + H+ [mitochondrion] + 2.2474e-07 prot_C5DFQ6 [cytoplasm] → 4-methyl-2-oxopentanoate [mitochondrion] + CO2 [mitochondrion] | several | - | BAT1 | -
acetolactate synthase (arm) | H+ + 2 pyruvate → pmet_r_0097 | mitochondrion | - | (ILV6 and ILV2) or ILV2 | -
acetolactate synthase (No1) | 3.4507e-05 prot_C5DGD9 [cytoplasm] + 3.4507e-05 prot_C5E3D1 [cytoplasm] + pmet_r_0097 [mitochondrion] → 2-acetyllactic acid [mitochondrion] + CO2 [mitochondrion] | several | - | ILV6 and ILV2 | -
acetohydroxy acid isomeroreductase (No1) | 2-acetyllactic acid [mitochondrion] + H+ [mitochondrion] + NADPH [mitochondrion] + 0.00028345 prot_C5DNI3 [cytoplasm] → (R)-2,3-dihydroxy-3-methylbutanoate [mitochondrion] + NADP(+) [mitochondrion] | several | - | ILV5 | -
dihydroxy-acid dehydratase (2,3-dihydroxy-3-methylbutanoate) | (R)-2,3-dihydroxy-3-methylbutanoate → 3-methyl-2-oxobutanoate + H2O | mitochondrion | 4.2.1.9 | ILV3 | -
acetolactate synthase (No2) | 3.4507e-05 prot_C5DGD9 [cytoplasm] + pmet_r_0097 [mitochondrion] → 2-acetyllactic acid [mitochondrion] + CO2 [mitochondrion] | several | - | ILV2 | -
adenylate kinase (arm) | AMP + ATP → pmet_r_0148 | cytoplasm | - | FAP7 or ADK1 | -
adenylate kinase (No1) | pmet_r_0148 + 5.5556e-06 prot_C5E211 → 2 ADP | cytoplasm | - | FAP7 | -
adenylate kinase (No2) | pmet_r_0148 + 5.5556e-06 prot_C5DI74 → 2 ADP | cytoplasm | - | ADK1 | -
aldehyde dehydrogenase (2-phenylethanol, NAD) (No1) | H+ + NADH + phenylacetaldehyde + 8.0515e-06 prot_C5E209 → 2-phenylethanol + NAD | cytoplasm | - | SFA1 | -
catalase (No1) | 2 hydrogen peroxide + 3.268e-10 prot_C5DLD8 → 2 H2O + oxygen | cytoplasm | - | CTT1 | -
catalase (No1) | 2 hydrogen peroxide [peroxisome] + 1.2346e-07 prot_C5DID4 [cytoplasm] → 2 H2O [peroxisome] + oxygen [peroxisome] | several | - | CTA1 | -
formaldehyde dehydrogenase (No1) | formaldehyde + glutathione + NAD + 0.0010404 prot_C5E209 → H+ + NADH + S-formylglutathione | cytoplasm | - | SFA1 | -
glycogen phosphorylase (No1) | glycogen + phosphate + 5.5006e-06 prot_C5DLN2 → D-glucose 1-phosphate | cytoplasm | - | GPH1 | -
hexokinase (D-fructose:ATP) (arm) | ATP + D-fructose → pmet_r_0533 | cytoplasm | - | YLR446W or HXK1 or HXK2 | -
hexokinase (D-fructose:ATP) (No1) | pmet_r_0533 + 4.9781e-06 prot_C5DFN3 → ADP + D-fructose 6-phosphate + H+ | cytoplasm | - | YLR446W | -
hexokinase (D-fructose:ATP) (No2) | pmet_r_0533 + 4.9781e-06 prot_C5DLG0 → ADP + D-fructose 6-phosphate + H+ | cytoplasm | - | HXK2 | -
hexokinase (D-mannose:ATP) (arm) | ATP + D-mannose → pmet_r_0535 | cytoplasm | - | YLR446W or HXK1 or HXK2 | -
hexokinase (D-mannose:ATP) (No1) | 4.9781e-06 prot_C5DFN3 + pmet_r_0535 → ADP + D-mannose 6-phosphate + H+ | cytoplasm | - | YLR446W | -
hexokinase (D-mannose:ATP) (No2) | 4.9781e-06 prot_C5DLG0 + pmet_r_0535 → ADP + D-mannose 6-phosphate + H+ | cytoplasm | - | HXK2 | -
L-hydroxyproline reductase (NADP) (No1) | 1-pyrroline-3-hydroxy-5-carboxylic acid + 2 H+ + NADPH + 4.0026e-07 prot_C5DJQ4 → L-proline + NADP(+) | cytoplasm | - | PRO3 | -
L-threonine deaminase (No1) | L-threonine [mitochondrion] + 9.6787e-07 prot_C5DCQ0 [cytoplasm] → 2-oxobutanoate [mitochondrion] + ammonium [mitochondrion] | several | - | ILV1 | -
2-aceto-2-hydroxybutanoate synthase (arm) | 2-oxobutanoate + H+ + pyruvate → pmet_r_0016 | mitochondrion | - | (ILV6 and ILV2) or ILV2 | -
2-aceto-2-hydroxybutanoate synthase (No1) | pmet_r_0016 [mitochondrion] + 1.7253e-05 prot_C5DGD9 [cytoplasm] + 1.7253e-05 prot_C5E3D1 [cytoplasm] → (S)-2-acetyl-2-hydroxybutanoate [mitochondrion] + CO2 [mitochondrion] | several | - | ILV6 and ILV2 | -
ketol-acid reductoisomerase (2-aceto-2-hydroxybutanoate) (No1) | (S)-2-acetyl-2-hydroxybutanoate [mitochondrion] + H+ [mitochondrion] + NADPH [mitochondrion] + 0.00028345 prot_C5DNI3 [cytoplasm] → (2R,3R)-2,3-dihydroxy-3-methylpentanoate [mitochondrion] + NADP(+) [mitochondrion] | several | - | ILV5 | -
dihydroxy-acid dehydratase (2,3-dihydroxy-3-methylpentanoate) | (2R,3R)-2,3-dihydroxy-3-methylpentanoate → (S)-3-methyl-2-oxopentanoate + H2O | mitochondrion | 4.2.1.9 | ILV3 | -
2-aceto-2-hydroxybutanoate synthase (No2) | pmet_r_0016 [mitochondrion] + 1.7253e-05 prot_C5DGD9 [cytoplasm] → (S)-2-acetyl-2-hydroxybutanoate [mitochondrion] + CO2 [mitochondrion] | several | - | ILV2 | -
lanosterol synthase (No1) | (S)-2,3-epoxysqualene + 7.6947e-07 prot_C5E3M7 → lanosterol | cytoplasm | - | ERG7 | -
cytochrome P450 lanosterol 14-alpha-demethylase (NADP) (No1) | 2 H+ + lanosterol + 3 NADPH + 3 oxygen + 8.1699e-05 prot_C5DM14 + 8.1699e-05 prot_C5DM76 → 4,4-dimethyl-5alpha-cholesta-8,14,24-trien-3beta-ol + formate + 4 H2O + 3 NADP(+) | cytoplasm | - | ERG11 and NCP1 | -
C-14 sterol reductase | 4,4-dimethyl-5alpha-cholesta-8,14,24-trien-3beta-ol + H+ + NADPH → 14-demethyllanosterol + NADP(+) | cytoplasm | 1.3.1.70 | ERG24 | -
nucleoside diphosphate kinase (No1) | ATP + dADP + 1.0522e-06 prot_C5DCL3 → ADP + dATP | cytoplasm | - | YNK1 | -
nucleoside diphosphate kinase (No1) | ATP + dCDP + 1.0522e-06 prot_C5DCL3 → ADP + dCTP | cytoplasm | - | YNK1 | -
nucleoside diphosphate kinase (No1) | ATP + dGDP + 1.0522e-06 prot_C5DCL3 → ADP + dGTP | cytoplasm | - | YNK1 | -
nucleoside diphosphate kinase (No1) | ATP + dTDP + 2.0886e-05 prot_C5DCL3 → ADP + dTTP | cytoplasm | - | YNK1 | -
nucleoside diphosphate kinase (No1) | ATP + GDP + 1.0522e-06 prot_C5DCL3 → ADP + GTP | cytoplasm | - | YNK1 | -
nucleoside diphosphate kinase (No1) | ATP + IDP + 1.0522e-06 prot_C5DCL3 → ADP + ITP | cytoplasm | - | YNK1 | -